Protein biosynthesis > organelle machinery > mitochondrial ribosome > large ribosomal subunit proteome > component mtRPL33
Cucumis sativus L., MapMan bin assignment (PLAZA 5.0)

Identifier: 17.7.1.1.28
Parent bin: Protein biosynthesis > organelle machinery > mitochondrial ribosome > large ribosomal subunit proteome

Genes assigned to this bin (2):
- CsaV3_1G037420
- CsaV3_3G019510
